A KEGG organism pathway
Organism: Bradyrhizobium symbiodeficiens (Prokaryotes > Bacteria > Alphaproteobacteria > Bradyrhizobium)
The steps and any description are KEGG's general ones. This genome's genes are matched to them by orthology.

Reaction sequence 1:
1. L-Aspartate => 4-Phospho-L-aspartate. ATP + L-Aspartate <=> ADP + 4-Phospho-L-aspartate (R00480, EC 2.7.2.4). Catalysed by aspartate kinase: CIT39_33120.
2. 4-Phospho-L-aspartate => L-Aspartate 4-semialdehyde. L-Aspartate 4-semialdehyde + Orthophosphate + NADP+ <=> 4-Phospho-L-aspartate + NADPH + H+ (R02291, EC 1.2.1.11). Catalysed by aspartate-semialdehyde dehydrogenase: CIT39_15235, CIT39_31960.
3. L-Aspartate 4-semialdehyde <=> L-Homoserine. L-Homoserine + NAD+ <=> L-Aspartate 4-semialdehyde + NADH + H+ (R01773, EC 1.1.1.3). Catalysed by homoserine dehydrogenase: CIT39_13540. Alternatively: L-Homoserine + NADP+ <=> L-Aspartate 4-semialdehyde + NADPH + H+ (R01775, EC 1.1.1.3). Catalysed by homoserine dehydrogenase: CIT39_13540.
4. L-Homoserine => O-Phospho-L-homoserine. ATP + L-Homoserine <=> ADP + O-Phospho-L-homoserine (R01771, EC 2.7.1.39). Catalysed by homoserine kinase type II: CIT39_27775.
5. O-Phospho-L-homoserine => L-Threonine. O-Phospho-L-homoserine + H2O <=> L-Threonine + Orthophosphate (R01466, EC 4.2.3.1). Catalysed by threonine synthase: CIT39_15700, CIT39_03790, thrC (CIT39_00760).

Reaction sequence 2:
1. 3-Phospho-D-glycerate <=> 3-Phosphonooxypyruvate. 3-Phospho-D-glycerate + NAD+ <=> 3-Phosphonooxypyruvate + NADH + H+ (R01513, EC 1.1.1.95). Catalysed by D-3-phosphoglycerate dehydrogenase / 2-oxoglutarate reductase: CIT39_14700, CIT39_23585, serA (CIT39_02850), CIT39_08170, CIT39_25600, CIT39_09490.
2. 3-Phosphonooxypyruvate <=> O-Phospho-L-serine. O-Phospho-L-serine + 2-Oxoglutarate <=> 3-Phosphonooxypyruvate + L-Glutamate (R04173, EC 2.6.1.52). Catalysed by phosphoserine aminotransferase: CIT39_02845.
3. O-Phospho-L-serine => L-Serine. O-Phospho-L-serine + H2O <=> L-Serine + Orthophosphate (R00582, EC 3.1.3.3). Catalysed by phosphoserine phosphatase: serB (CIT39_23345).

Reaction sequence 3:
1. Glycine + Lipoylprotein <=> [Protein]-S8-aminomethyldihydrolipoyllysine + CO2 (R03425, EC 1.4.4.2). Catalysed by glycine cleavage system P protein (glycine dehydrogenase): gcvP (CIT39_20095).
2. [Protein]-S8-aminomethyldihydrolipoyllysine + Tetrahydrofolate <=> Dihydrolipoylprotein + 5,10-Methylenetetrahydrofolate + Ammonia (R04125, EC 2.1.2.10). Catalysed by glycine cleavage system T protein (aminomethyltransferase): gcvT (CIT39_20085).
3. Dihydrolipoylprotein => Lipoylprotein. Dihydrolipoylprotein + NAD+ <=> Lipoylprotein + NADH + H+ (R03815, EC 1.8.1.4). Catalysed by dihydrolipoyl dehydrogenase: lpdA (CIT39_15705), lpdA (CIT39_32230).
4. From the substrate of step 2: Glycine + Tetrahydrofolate => Ammonia + 5,10-Methylenetetrahydrofolate. Glycine + Tetrahydrofolate + NAD+ <=> 5,10-Methylenetetrahydrofolate + Ammonia + CO2 + NADH + H+ (R01221, EC 1.4.1.27). Catalysed by glycine cleavage system P protein (glycine dehydrogenase): gcvP; dihydrolipoyl dehydrogenase: lpdA; glycine cleavage system T protein (aminomethyltransferase): gcvT; glycine cleavage system H protein: gcvH (CIT39_20090).

Further reactions:
- Glycine <=> L-Serine. 5,10-Methylenetetrahydrofolate + Glycine + H2O <=> Tetrahydrofolate + L-Serine (R00945, EC 2.1.2.1). Catalysed by glycine hydroxymethyltransferase: glyA (CIT39_16735).
- L-Serine => Pyruvate. L-Serine <=> Pyruvate + Ammonia (R00220, EC 4.3.1.19). Catalysed by threonine dehydratase: CIT39_20790, CIT39_15425.
- L-Threonine <=> Glycine. L-Threonine <=> Glycine + Acetaldehyde (R00751, EC 4.1.2.48). Catalysed by threonine aldolase: CIT39_19875.
- Aminoacetone => Methylglyoxal. Aminoacetone + H2O + Oxygen <=> Methylglyoxal + Ammonia + Hydrogen peroxide (R02529, EC 1.4.3.21, 1.4.3.4). Catalysed by monoamine oxidase: CIT39_31745; primary-amine oxidase: CIT39_14325.
- Glycine <=> Glyoxylate. Glycine + 2-Oxoglutarate <=> Glyoxylate + L-Glutamate (R00372, EC 2.6.1.44). Catalysed by alanine-glyoxylate transaminase / serine-glyoxylate transaminase / serine-pyruvate transaminase: CIT39_21395, CIT39_32545.
- Glycine => 5-Aminolevulinate. Succinyl-CoA + Glycine <=> 5-Aminolevulinate + CoA + CO2 (R00830, EC 2.3.1.37). Catalysed by 5-aminolevulinate synthase: hemA (CIT39_00860).
- Glycine <=> L-Allothreonine. L-Allothreonine <=> Glycine + Acetaldehyde (R06171, EC 4.1.2.48). Catalysed by threonine aldolase: CIT39_19875.
- L-Threonine => 2-Oxobutanoate. L-Threonine <=> 2-Oxobutanoate + Ammonia (R00996, EC 4.3.1.19). Catalysed by threonine dehydratase: CIT39_20790, CIT39_15425.
- L-Serine <=> Hydroxypyruvate. L-Serine + Pyruvate <=> Hydroxypyruvate + L-Alanine (R00585, EC 2.6.1.51). Catalysed by alanine-glyoxylate transaminase / serine-glyoxylate transaminase / serine-pyruvate transaminase: CIT39_21395, CIT39_32545.
- L-Serine <=> Glycine. L-Serine + Glyoxylate <=> Hydroxypyruvate + Glycine (R00588, EC 2.6.1.45). Catalysed by alanine-glyoxylate transaminase / serine-glyoxylate transaminase / serine-pyruvate transaminase: CIT39_21395, CIT39_32545.
- L-Serine => Phosphatidylserine. CDP-diacylglycerol + L-Serine <=> CMP + Phosphatidylserine (R01800, EC 2.7.8.8). Catalysed by CDP-diacylglycerol---serine O-phosphatidyltransferase: pssA (CIT39_11015).
- L-Serine => L-Tryptophan. L-Serine + Indoleglycerol phosphate <=> L-Tryptophan + D-Glyceraldehyde 3-phosphate + H2O (R02722, EC 4.2.1.20). Catalysed by tryptophan synthase alpha chain: trpA (CIT39_30750); tryptophan synthase beta chain: trpB (CIT39_30755).
- D-Glycerate <=> Hydroxypyruvate. D-Glycerate + NAD+ <=> Hydroxypyruvate + NADH + H+ (R01388, EC 1.1.1.81). Catalysed by glyoxylate/hydroxypyruvate reductase: CIT39_24385, CIT39_26140.
- D-Glycerate <=> Hydroxypyruvate. D-Glycerate + NADP+ <=> Hydroxypyruvate + NADPH + H+ (R01392, EC 1.1.1.79, 1.1.1.81). Catalysed by glyoxylate/hydroxypyruvate reductase: CIT39_24385, CIT39_26140.
- D-Glycerate => 2-Phospho-D-glycerate. D-Glycerate + ATP <=> 2-Phospho-D-glycerate + ADP (R08572, EC 2.7.1.165). Catalysed by glycerate 2-kinase: CIT39_27115.
- 2-Phospho-D-glycerate <=> 3-Phospho-D-glycerate (R01518, EC 5.4.2.11). Catalysed by 2,3-bisphosphoglycerate-dependent phosphoglycerate mutase: CIT39_31045.

The pathway described above: Glycine, serine and threonine metabolism - Bradyrhizobium symbiodeficiens
KEGG pathway bsym00260
Class: Metabolism > Amino acid metabolism

Modules complete in this genome:
- Serine biosynthesis, glycerate-3P => serine (M00020)
- Threonine biosynthesis, aspartate => homoserine => threonine (M00018)
- Glycine cleavage system (M00621)
